Cytokine-cytokine receptor interaction - Budorcas taxicolor (takin)
KEGG pathway btax04060
Organism: Budorcas taxicolor (takin) (Eukaryotes > Animals > Mammals > Artiodactyla)
Derived from the reference map by orthology, which does not show that the pathway is active here.
Class: Environmental Information Processing > Signaling molecules and interaction

Cytokines are soluble extracellular proteins or glycoproteins that are crucial intercellular regulators and mobilizers of cells engaged in innate as well as adaptive inflammatory host defenses, cell growth, differentiation, cell death, angiogenesis, and development and repair processes aimed at the restoration of homeostasis. Cytokines are released by various cells in the body, usually in response to an activating stimulus, and they induce responses through binding to specific receptors on the cell surface of target cells. Cytokines can be grouped by structure into different families and their receptors can likewise be grouped.

[Interactions and regulation (reference wiring, genes placed by orthology)]
* IL6 activates the complex of IL6ST + IL6R.
* 128052429 [IFNA] group (128052429 [IFNA], 128052430 [IFNA], 128052431 [IFNA], 128052432 [IFNA], 128052433 [IFNA], 128052459 [IFNA], 128052476 [IFNA], 128052682 [IFNA], 128052694 [IFNA], 128052696 [IFNA], 128052697 [IFNA], 128052706 [IFNA]) activates the complex of 128055500 [IFNAR2] + IFNAR1.
* TNF activates TNFRSF1A and TNFRSF1B.
* CCL1 activates CCR8 and ACKR4.
* CCL25 activates CCR9 and ACKR4.
* CCL19 activates ACKR4 and CCR7.
* CCL21 activates ACKR4 and CCR7.
* 128064804 [CCL3] group (128064804 [CCL3], 128064806 [CCL3], 128064807 [CCL3], 128064809 [CCL3]) activates 128049778 [CCR5].
* 128064808 [CCL4] activates 128049778 [CCR5].
* 128049546 [CXCL1_2_3]/128049610 [CXCL1_2_3]/128049611 [CXCL1_2_3] activates CXCR1 and CXCR2.
* 128049973 [CXCL5_6] activates CXCR1 and CXCR2.
* CXCL8 activates CXCR1 and CXCR2.
* IL2 activates the complex of IL2RG + IL2RB + IL2RA and the complex of IL2RG + IL2RB.
* IL4 activates the complex of IL4R + IL2RG.
* IL7 activates the complex of IL7R + IL2RG.
* IL11 activates the complex of IL11RA + IL6ST.
* IL12A/IL12B activates the complex of IL12RB2 + IL12RB1.
* IL23A activates the complex of IL12RB1 + IL23R.
* 128052625 [IFNB] group (128052625 [IFNB], 128052626 [IFNB], 128052627 [IFNB], 128052628 [IFNB], 128052635 [IFNB], 128052636 [IFNB], 128052637 [IFNB], 128052638 [IFNB], 128052639 [IFNB], 128052640 [IFNB], 128052652 [IFNB]) activates the complex of 128055500 [IFNAR2] + IFNAR1.
* 128052039 [IFNW] group (128052039 [IFNW], 128052245 [IFNW], 128052258 [IFNW], 128052262 [IFNW], 128052280 [IFNW], 128052283 [IFNW], 128052288 [IFNW], 128052291 [IFNW], 128052292 [IFNW], 128052294 [IFNW], 128052295 [IFNW], 128052300 [IFNW], 128052306 [IFNW], 128052318 [IFNW], 128052331 [IFNW], 128052351 [IFNW], 128052435 [IFNW], 128052311 [IFNW]) activates the complex of 128055500 [IFNAR2] + IFNAR1.
* IFNK activates the complex of 128055500 [IFNAR2] + IFNAR1.
* IFNE activates the complex of 128055500 [IFNAR2] + IFNAR1.
* IFNG activates the complex of IFNGR2 + IFNGR1.
* LTA activates TNFRSF1A, TNFRSF1B and LTBR.
* LTB activates LTBR.
* 128051638 [TNFSF14] activates LTBR.
* FASLG activates FAS.
* TGFB1 is linked to the complex of TGFBR1 + TGFBR2 (relation type not given).
* TGFB2 is linked to the complex of TGFBR1 + TGFBR2 (relation type not given).
* TGFB3 is linked to the complex of TGFBR1 + TGFBR2 and the complex of ACVRL1 + TGFBR2 (relation type not given).
* GDF15 is linked to TGFBR2 (relation type not given).
* BMP2 activates the complex of BMPR1A + ACVR2A, the complex of BMPR1A + ACVR2B, the complex of BMPR1A + BMPR2, the complex of ACVR2A + BMPR1B, the complex of BMPR1B + ACVR2B and the complex of BMPR2 + BMPR1B.
* BMP4 activates the complex of BMPR1A + ACVR2A, the complex of BMPR1A + ACVR2B, the complex of BMPR1A + BMPR2, the complex of ACVR2A + BMPR1B, the complex of BMPR1B + ACVR2B and the complex of BMPR2 + BMPR1B.
* GDF5 activates the complex of BMPR1A + ACVR2A, the complex of BMPR1A + ACVR2B, the complex of BMPR1A + BMPR2, the complex of ACVR2A + BMPR1B, the complex of BMPR1B + ACVR2B and the complex of BMPR2 + BMPR1B.
* GDF6 activates the complex of BMPR1A + ACVR2A, the complex of BMPR1A + ACVR2B, the complex of BMPR1A + BMPR2, the complex of ACVR2A + BMPR1B, the complex of BMPR1B + ACVR2B and the complex of BMPR2 + BMPR1B.
* 128063809 [CCL17]/128063832 [CCL17] activates CCR4.
* CCL22 activates CCR4.
* 128064805 [CCL5] activates CCR4, 128049778 [CCR5], CCR3 and 128051420 [CCR1]/128054958 [CCR1].
* PPBP activates CXCR2.
* 128050056 [PF4] activates CXCR3.
* CXCL9 activates CXCR3.
* CXCL10 activates CXCR3.
* CXCL11 activates CXCR3.
* IL9 activates the complex of IL9R + IL2RG.
* IL15 activates the complex of IL15RA + IL2RG + IL2RB.
* IL21 activates the complex of IL21R + IL2RG.
* IL27/EBI3 activates the complex of IL27RA + IL6ST.
* IL1A activates the complex of IL1RAP + IL1R1 and IL1R2.
* IL1B activates the complex of IL1RAP + IL1R1 and IL1R2.
* IL1RN activates IL1R2.
* IL1RN inhibits the complex of IL1RAP + IL1R1.
* IL36RN activates the complex of IL1RAP + IL36R.
* TNFSF15 activates TNFRSF25.
* TNFSF10 activates 128052079 [TNFRSF10A_B]/128052097 [TNFRSF10A_B]/128052227 [TNFRSF10A_B].
* GDF2 is linked to the complex of ACVRL1 + ACVR2A and the complex of ACVRL1 + BMPR2 (relation type not given).
* BMP10 is linked to the complex of ACVRL1 + ACVR2A and the complex of ACVRL1 + BMPR2 (relation type not given).
* INHA is linked to ACVR2A and ACVR2B (relation type not given).
* BMP3 is linked to ACVR2B (relation type not given).
* GDF7 activates the complex of BMPR1A + ACVR2A, the complex of BMPR1A + ACVR2B, the complex of BMPR1A + BMPR2, the complex of ACVR2A + BMPR1B, the complex of BMPR1B + ACVR2B and the complex of BMPR2 + BMPR1B.
* BMP15 activates the complex of BMPR2 + BMPR1B.
* 128064804 [CCL3] group activates 128051420 [CCR1]/128054958 [CCR1].
* 128065552 [CCL8] activates 128049778 [CCR5], ACKR4, 128049126 [CCR2] and 128051420 [CCR1]/128054958 [CCR1].
* 128064801 [CCL14] activates 128051420 [CCR1]/128054958 [CCR1].
* CXCL13 activates CXCR3 and CXCR5.
* CXCL12 activates CXCR4 and ACKR3.
* CXCL16 activates CXCR6.
* 128051755 [IL3] activates the complex of IL3RA + CSF2RB.
* CLCF1 activates the complex of CNTFR + LIFR + IL6ST.
* CNTF activates the complex of CNTFR + LIFR + IL6ST.
* CTF1/128043829 [CTF2] activates the complex of LIFR + IL6ST.
* LIF activates the complex of LIFR + IL6ST.
* IL36A activates the complex of IL1RAP + IL36R.
* IL36B activates the complex of IL1RAP + IL36R.
* IL36G activates the complex of IL1RAP + IL36R.
* IL38 activates the complex of IL1RAP + IL36R.
* IL37 activates the complex of IL18RAP + IL18R1.
* IL18 activates the complex of IL18RAP + IL18R1.
* EDA activates EDAR.
* EDA activates EDA2R.
* NGF activates NGFR.
* GDF10 is linked to the complex of ACVR1B + ACVR2A (relation type not given).
* GDF11 is linked to the complex of TGFBR1 + ACVR2A, the complex of TGFBR1 + ACVR2B, the complex of ACVR1B + ACVR2A and the complex of ACVR1B + ACVR2B (relation type not given).
* CCL16 activates 128051420 [CCR1]/128054958 [CCR1].
* 128064800 [CCL15_23] activates 128051420 [CCR1]/128054958 [CCR1].
* 128064800 [CCL15_23] activates CCR3.
* IL5 activates the complex of IL5RA + CSF2RB.
* CSF2 activates the complex of CSF2RB + CSF2RA.
* IL4 activates IL4R, the complex of IL13RA1 + IL4R and the complex of IL4R + IL13RA2.
* OSM activates the complex of LIFR + IL6ST.
* OSM activates the complex of OSMR + IL6ST.
* IL17A activates the complex of IL17RA + IL17RC.
* IL33 activates the complex of IL33R + IL1RAP.
* TNFSF11 activates TNFRSF11B and TNFRSF11A.
* CD70 activates CD27.
* TNFSF8 activates TNFRSF8.
* INHBA is linked to the complex of ACVR1B + ACVR2A and the complex of ACVR1B + ACVR2B (relation type not given).
* INHBB is linked to the complex of ACVR1B + ACVR2A, the complex of ACVR1B + ACVR2B, the complex of ACVR1C + ACVR2A and the complex of ACVR1C + ACVR2B (relation type not given).
* GDF1 is linked to the complex of ACVR1B + ACVR2A, the complex of ACVR1B + ACVR2B, the complex of ACVR1C + ACVR2A and the complex of ACVR1C + ACVR2B (relation type not given).
* GDF3 is linked to the complex of ACVR1B + ACVR2A, the complex of ACVR1B + ACVR2B, the complex of ACVR1C + ACVR2A and the complex of ACVR1C + ACVR2B (relation type not given).
* NODAL is linked to the complex of ACVR1B + ACVR2A, the complex of ACVR1B + ACVR2B, the complex of ACVR1C + ACVR2A and the complex of ACVR1C + ACVR2B (relation type not given).
* MSTN activates the complex of TGFBR1 + ACVR2B and the complex of ACVR1B + ACVR2B.
* BMP5 activates the complex of ACVR2A + ACVR1, the complex of ACVR1 + ACVR2B, the complex of BMPR2 + ACVR1, the complex of BMPR1A + ACVR2A, the complex of BMPR1A + ACVR2B, the complex of BMPR1A + BMPR2, the complex of BMPR1B + ACVR2A, the complex of BMPR1B + ACVR2B and the complex of BMPR2 + BMPR1B.
* BMP6 activates the complex of ACVR2A + ACVR1, the complex of ACVR1 + ACVR2B, the complex of BMPR2 + ACVR1, the complex of BMPR1A + ACVR2A, the complex of BMPR1A + ACVR2B, the complex of BMPR1A + BMPR2, the complex of BMPR1B + ACVR2A, the complex of BMPR1B + ACVR2B and the complex of BMPR2 + BMPR1B.
* BMP7 activates the complex of ACVR2A + ACVR1, the complex of ACVR1 + ACVR2B, the complex of BMPR2 + ACVR1, the complex of BMPR1A + ACVR2A, the complex of BMPR1A + ACVR2B, the complex of BMPR1A + BMPR2, the complex of BMPR1B + ACVR2A, the complex of BMPR1B + ACVR2B and the complex of BMPR2 + BMPR1B.
* 128045045 [BMP8]/128045056 [BMP8] activates the complex of ACVR2A + ACVR1, the complex of ACVR1 + ACVR2B, the complex of BMPR2 + ACVR1, the complex of BMPR1A + ACVR2A, the complex of BMPR1A + ACVR2B, the complex of BMPR1A + BMPR2, the complex of BMPR1B + ACVR2A, the complex of BMPR1B + ACVR2B and the complex of BMPR2 + BMPR1B.
* 128065365 [CCL2] activates 128049126 [CCR2].
* 128065537 [CCL11] activates CCR3.
* CCL24 activates CCR3.
* CCL26 activates CCR3.
* XCL1/128061785 [XCL] activates XCR1.
* IL13 activates the complex of IL13RA1 + IL4R, the complex of IL4R + IL13RA2, IL13RA1 and IL13RA2.
* IL10 activates IL10RA.
* IL19 activates the complex of IL20RA + IL20RB.
* IL17F activates the complex of IL17RA + IL17RC.
* IL17B activates IL17RB.
* IL17C activates IL17RE.
* CD40LG activates CD40.
* TNFSF9 activates TNFRSF9.
* TNFSF4 activates TNFRSF4.
* TNFSF18 activates TNFRSF18.
* GDF9 is linked to the complex of ACVR1B + BMPR2 (relation type not given).
* CCL27/128052516 [CCL27] activates 128049126 [CCR2], CCR3 and CCR10.
* CCL20 activates CCR6.
* CX3CL1 activates CX3CR1.
* EPO activates EPOR.
* GH1 activates GHR.
* 128056068 [PRL] group (128056068 [PRL], 128056134 [PRL], 128056189 [PRL], 128056261 [PRL], 128056286 [PRL], 128056321 [PRL], 128056535 [PRL], 128055157 [PRL], 128055513 [PRL]) activates PRLR.
* THPO activates MPL.
* IL20 activates the complex of IL20RA + IL20RB and the complex of IL22RA1 + IL20RB.
* IL24 activates the complex of IL20RA + IL20RB and the complex of IL22RA1 + IL20RB.
* IL22 activates IL22RA1.
* IL26 activates IL20RA.
* IL25 activates the complex of IL17RB + IL17RA.
* IL16 activates CD4.
* TNFSF13B activates TNFRSF17, TNFRSF13B and TNFRSF13C.
* AMH is linked to the complex of ACVR1 + AMHR2 and the complex of BMPR1A + AMHR2 (relation type not given).
* CSF3 activates CSF3R.
* LEP activates LEPR.
* 128063710 [IFNL2_3]/128063821 [IFNL2_3] activates IFNLR1.
* IL34 activates CSF1R.
* CSF1 activates CSF1R.

[Genes]
* CCL1 (128065622): C-C motif chemokine 1 [K05514]
* CCL25 (128051340): C-C motif chemokine 25 isoform X1 [K13072]
* CCL19 (128052864): C-C motif chemokine 19 [K05512]
* CCL21 (128052733): C-C motif chemokine 21 [K16062]
* 128064804: C-C motif chemokine 3 [K05408]
* 128064806: C-C motif chemokine 3 [K05408]
* 128064807: C-C motif chemokine 3 [K05408]
* 128064809: C-C motif chemokine 3 [K05408]
* 128064808: C-C motif chemokine 4 [K12964]
* 128063809: C-C motif chemokine 17-like [K21083]
* 128063832: C-C motif chemokine 17-like [K21083]
* CCL22 (128064137): C-C motif chemokine 22 [K21095]
* 128064805: C-C motif chemokine 5 [K12499]
* 128065552: C-C motif chemokine 8 [K16596]
* 128064801: C-C motif chemokine 14-like [K21092]
* CCL16 (128064802): C-C motif chemokine 16 [K21093]
* 128064800: C-C motif chemokine 15-like isoform X1 [K05511]
* 128065365: C-C motif chemokine 2 [K14624]
* 128065537: eotaxin [K16597]
* CCL24 (128043812): C-C motif chemokine 24 [K21097]
* CCL26 (128043677): C-C motif chemokine 26 [K21096]
* 128052516: uncharacterized protein LOC128052516 [K16598]
* CCL27 (128052872): C-C motif chemokine 27 [K16598]
* CCL20 (128043869): C-C motif chemokine 20 [K14625]
* 128049546: C-X-C motif chemokine 1/2/3 [K05505]
* 128049610: C-X-C motif chemokine 1/2/3 [K05505]
* 128049611: C-X-C motif chemokine 1/2/3 [K05505]
* 128049973: C-X-C motif chemokine 5/6 [K05506]
* CXCL8 (128049958): interleukin-8 [K10030]
* PPBP (128049944): platelet basic protein [K10029]
* 128050056: platelet factor 4 [K05407]
* CXCL9 (128050044): C-X-C motif chemokine 9 [K05416]
* CXCL10 (128050033): C-X-C motif chemokine 10 [K12671]
* CXCL11 (128050055): C-X-C motif chemokine 11 [K12672]
* CXCL13 (128050068): C-X-C motif chemokine 13 [K10032]
* CXCL12 (128047373): stromal cell-derived factor 1 isoform X1 [K10031]
* CXCL16 (128064687): C-X-C motif chemokine 16 [K10035]
* CXCL14 (128051502): C-X-C motif chemokine 14 [K10033]
* CXCL17 (128063965): LOW QUALITY PROTEIN: C-X-C motif chemokine 17 [K22627]
* 128064173: C-X-C motif chemokine 17 [K22627]
* 128061785: cytokine SCM-1 beta-like [K05507]
* XCL1 (128061790): lymphotactin [K05507]
* CX3CL1 (128063251): fractalkine isoform X1 [K05508]
* IL2 (128062529): interleukin-2 [K05429]
* IL4 (128051558): interleukin-4 [K05430]
* IL7 (128059511): interleukin-7 [K05431]
* IL9 (128050264): interleukin-9 [K05432]
* IL15 (128062532): interleukin-15 [K05433]
* IL21 (128062628): interleukin-21 [K05434]
* 128051755: interleukin 3 [K04736]
* IL5 (128051671): interleukin-5 [K05428]
* CSF2 (128051607): granulocyte-macrophage colony-stimulating factor [K05427]
* IL13 (128051691): interleukin-13 [K05435]
* EPO (128043795): erythropoietin [K05437]
* GH1 (128065055): somatotropin [K05438]
* 128056068: LOW QUALITY PROTEIN: chorionic somatomammotropin hormone 2-like [K05439]
* 128056134: LOW QUALITY PROTEIN: placental prolactin-related protein 1-like [K05439]
* 128056189: chorionic somatomammotropin hormone 2-like [K05439]
* 128056261: placental prolactin-related protein 1-like [K05439]
* 128056286: placental prolactin-related protein 4-like [K05439]
* 128056321: placental prolactin-related protein 3-like [K05439]
* 128056535: prolactin [K05439]
* 128055157: chorionic somatomammotropin hormone [K05439]
* 128055513: chorionic somatomammotropin hormone 2-like [K05439]
* THPO (128050927): thrombopoietin isoform X1 [K06854]
* CSF3 (128065541): granulocyte colony-stimulating factor [K05423]
* LEP (128046617): leptin [K05424]
* IL6 (128046952): interleukin-6 [K05405]
* IL11 (128063566): interleukin-11 [K05417]
* IL12A (128050368): interleukin-12 subunit alpha isoform X1 [K05406]
* IL12B (128051514): interleukin-12 subunit beta [K05425]
* IL23A (128047301): interleukin-23 subunit alpha [K05426]
* IL27 (128043707): interleukin-27 subunit alpha [K22629]
* EBI3 (128051622): interleukin-27 subunit beta [K24476]
* CLCF1 (128069009): cardiotrophin-like cytokine factor 1 isoform X1 [K05421]
* CNTF (128060931): ciliary neurotrophic factor [K05420]
* CTF1 (128043253): cardiotrophin-1 [K05422]
* 128043829: cardiotrophin-2-like [K24382]
* LIF (128062119): leukemia inhibitory factor [K05419]
* OSM (128062617): oncostatin-M [K05418]
* IL10 (128061792): interleukin-10 [K05443]
* IL19 (128061793): interleukin-19 [K05444]
* IL20 (128061821): interleukin-20 [K22667]
* IL24 (128061741): interleukin-24 [K22668]
* IL22 (128048882): interleukin-22 [K05445]
* IL26 (128048928): interleukin-26 [K05446]
* 128063710: interferon lambda-3-like [K22669]
* 128063821: interferon lambda-3-like [K22669]
* 128052429: interferon alpha [K05414]
* 128052430: interferon alpha [K05414]
* 128052431: interferon alpha [K05414]
* 128052432: interferon alpha [K05414]
* 128052433: interferon alpha [K05414]
* 128052459: interferon alpha [K05414]
* 128052476: interferon alpha [K05414]
* 128052682: interferon alpha [K05414]
* 128052694: interferon alpha [K05414]
* 128052696: interferon alpha [K05414]
* 128052697: interferon alpha [K05414]
* 128052706: interferon alpha [K05414]
* 128052625: interferon beta [K05415]
* 128052626: interferon beta [K05415]
* 128052627: interferon beta [K05415]
* 128052628: interferon beta [K05415]
* 128052635: interferon beta [K05415]
* 128052636: interferon beta [K05415]
* 128052637: interferon beta [K05415]
* 128052638: interferon beta [K05415]
* 128052639: interferon beta [K05415]
* 128052640: interferon beta [K05415]
* 128052652: interferon beta [K05415]
* 128052039: interferon omega-1-like [K05440]
* 128052245: interferon omega-1-like [K05440]
* 128052258: interferon omega-1-like [K05440]
* 128052262: interferon omega-1-like [K05440]
* 128052280: interferon omega-1-like [K05440]
* 128052283: interferon omega-1-like [K05440]
* 128052288: interferon omega-1-like [K05440]
* 128052291: interferon omega-1 [K05440]
* 128052292: interferon omega-1-like [K05440]
* 128052294: interferon omega-1-like [K05440]
* 128052295: interferon omega-1-like [K05440]
* 128052300: interferon omega-1-like [K05440]
* 128052306: interferon omega-1-like [K05440]
* 128052318: interferon omega-1-like [K05440]
* 128052331: interferon omega-1-like [K05440]
* 128052351: interferon omega-1-like [K05440]
* 128052435: interferon omega-1-like [K05440]
* 128052311: interferon tau-like [K05440]
* IFNK (128052304): interferon kappa [K05441]
* IFNE (128052870): interferon epsilon [K05442]
* IFNG (128048506): interferon gamma [K04687]
* IL1A (128056679): interleukin-1 alpha [K04383]
* IL1B (128056569): interleukin-1 beta [K04519]
* IL1RN (128056598): interleukin-1 receptor antagonist protein [K05481]
* IL36RN (128056944): interleukin-36 receptor antagonist protein [K05483]
* IL36A (128056791): interleukin-36 alpha [K05484]
* IL36B (128055691): interleukin-36 beta [K05486]
* IL36G (128055690): interleukin-36 gamma [K05487]
* IL38 (128056907): interleukin-1 family member 10 [K05488]
* IL37 (128056730): LOW QUALITY PROTEIN: interleukin-37 [K05485]
* IL18 (128060832): interleukin-18 [K05482]
* IL33 (128052701): interleukin-33 [K12967]
* IL17A (128056882): interleukin-17A [K05489]
* IL17F (128056923): interleukin-17F [K05494]
* IL17B (128051167): interleukin-17B isoform X1 [K05490]
* IL17C (128063424): interleukin-17C [K05491]
* IL17D (128057655): interleukin-17D [K05492]
* IL25 (128054620): interleukin-25 [K05493]
* IL16 (128066406): pro-interleukin-16 [K22628]
* 128043247: uncharacterized protein LOC128043247 isoform X1 [K22632]
* IL34 (128063468): interleukin-34 [K22633]
* CSF1 (128044745): macrophage colony-stimulating factor 1 [K05453]
* TNF (128056772): tumor necrosis factor [K03156]
* LTA (128056921): lymphotoxin-alpha [K05468]
* LTB (128056911): lymphotoxin-beta [K03157]
* 128051638: tumor necrosis factor ligand superfamily member 14 [K05477]
* FASLG (128061812): tumor necrosis factor ligand superfamily member 6 [K04389]
* TNFSF15 (128052832): tumor necrosis factor ligand superfamily member 15 [K05478]
* TNFSF10 (128055119): tumor necrosis factor ligand superfamily member 10 [K04721]
* EDA (128070217): ectodysplasin-A [K05480]
* NGF (128045179): beta-nerve growth factor [K02582]
* TNFSF11 (128057835): tumor necrosis factor ligand superfamily member 11 [K05473]
* CD70 (128051706): CD70 antigen [K05470]
* TNFSF8 (128052843): tumor necrosis factor ligand superfamily member 8 [K05471]
* CD40LG (128070488): CD40 ligand [K03161]
* TNFSF9 (128051749): tumor necrosis factor ligand superfamily member 9 [K05472]
* TNFSF4 (128061854): tumor necrosis factor ligand superfamily member 4 [K05469]
* TNFSF18 (128061852): tumor necrosis factor ligand superfamily member 18 [K05479]
* TNFSF13B (128057828): tumor necrosis factor ligand superfamily member 13B [K05476]
* TGFB1 (128063320): transforming growth factor beta-1 proprotein [K13375]
* TGFB2 (128061503): transforming growth factor beta-2 proprotein [K13376]
* TGFB3 (128053888): transforming growth factor beta-3 proprotein [K13377]
* GDF15 (128051689): growth/differentiation factor 15 [K05504]
* GDF2 (128048781): growth/differentiation factor 2 [K05503]
* BMP10 (128056914): bone morphogenetic protein 10 [K22670]
* INHA (128043799): inhibin alpha chain [K05500]
* BMP3 (128050079): bone morphogenetic protein 3 [K05496]
* GDF10 (128048950): growth/differentiation factor 10 [K22674]
* GDF11 (128048512): growth/differentiation factor 11 [K22679]
* MSTN (128043256): growth/differentiation factor 8 [K05497]
* INHBA (128046938): inhibin beta A chain [K04667]
* INHBB (128071076): inhibin beta B chain [K22687]
* GDF1 (128050890): embryonic growth/differentiation factor 1 [K05495]
* GDF3 (128048943): growth/differentiation factor 3 [K22672]
* NODAL (128048958): nodal homolog [K04666]
* GDF9 (128051197): growth/differentiation factor 9 isoform X1 [K22673]
* INHBC (128049007): inhibin beta C chain [K22688]
* INHBE (128048966): inhibin beta E chain [K22689]
* AMH (128051626): muellerian-inhibiting factor [K04665]
* BMP2 (128058649): bone morphogenetic protein 2 [K21283]
* BMP4 (128054087): bone morphogenetic protein 4 [K04662]
* GDF5 (128058738): growth/differentiation factor 5 [K04664]
* GDF6 (128059595): growth/differentiation factor 6 [K20012]
* GDF7 (128056749): growth/differentiation factor 7 [K20013]
* BMP15 (128070392): bone morphogenetic protein 15 [K05498]
* BMP5 (128056305): bone morphogenetic protein 5 [K04663]
* BMP6 (128055958): bone morphogenetic protein 6 [K16620]
* BMP7 (128058494): bone morphogenetic protein 7 [K16621]
* 128045045: bone morphogenetic protein 8B [K16622]
* 128045056: bone morphogenetic protein 8B-like [K16622]
* CCR8 (128057171): C-C chemokine receptor type 8 [K04183]
* CCR9 (128059385): C-C chemokine receptor type 9 [K04184]
* ACKR4 (128049755): atypical chemokine receptor 4 [K04186]
* CCR7 (128065529): C-C chemokine receptor type 7 [K04182]
* CCR4 (128055689): C-C chemokine receptor type 4 [K04179]
* 128049778: C-C chemokine receptor type 5 [K04180]
* CCR3 (128049678): C-C chemokine receptor type 3 [K04178]
* 128049126: C-C chemokine receptor type 2-like [K04177]
* 128051420: C-C chemokine receptor type 1 [K04176]
* 128054958: C-C chemokine receptor type 1 [K04176]
* CCR10 (128065614): C-C chemokine receptor type 10 [K04185]
* CCR6 (128053575): C-C chemokine receptor type 6 [K04181]
* CXCR1 (128043368): C-X-C chemokine receptor type 1 [K04175]
* CXCR2 (128043506): C-X-C chemokine receptor type 2 [K05050]
* CXCR3 (128069533): C-X-C chemokine receptor type 3 [K04188]
* CXCR5 (128060855): C-X-C chemokine receptor type 5 [K04190]
* CXCR4 (128070914): C-X-C chemokine receptor type 4 [K04189]
* ACKR3 (128044802): atypical chemokine receptor 3 [K04304]
* CXCR6 (128059489): C-X-C chemokine receptor type 6 [K04191]
* XCR1 (128056916): chemokine XC receptor 1 [K04193]
* CX3CR1 (128056763): CX3C chemokine receptor 1 [K04192]
* IL2RA (128058762): interleukin-2 receptor subunit alpha [K05068]
* IL2RB (128048204): interleukin-2 receptor subunit beta [K05069]
* IL2RG (128070243): cytokine receptor common subunit gamma [K05070]
* IL4R (128063317): interleukin-4 receptor subunit alpha isoform X1 [K05071]
* IL7R (128066211): interleukin-7 receptor subunit alpha [K05072]
* IL9R (128043537): interleukin-9 receptor [K05073]
* IL15RA (128058419): interleukin-15 receptor subunit alpha isoform X1 [K05074]
* IL21R (128043756): interleukin-21 receptor [K05075]
* CRLF2 (128069677): cytokine receptor-like factor 2 [K05078]
* IL3RA (128070407): interleukin-3 receptor subunit alpha [K04737]
* CSF2RB (128047746): cytokine receptor common subunit beta isoform X1 [K04738]
* IL5RA (128054154): interleukin-5 receptor subunit alpha [K05067]
* CSF2RA (128070001): granulocyte-macrophage colony-stimulating factor receptor subunit alpha [K05066]
* IL13RA1 (128069823): interleukin-13 receptor subunit alpha-1 isoform X1 [K05076]
* IL13RA2 (128070543): interleukin-13 receptor subunit alpha-2 [K05077]
* EPOR (128051628): erythropoietin receptor [K05079]
* GHR (128065987): growth hormone receptor isoform X1 [K05080]
* PRLR (128066145): prolactin receptor [K05081]
* MPL (128045373): thrombopoietin receptor [K05082]
* CSF3R (128045256): granulocyte colony-stimulating factor receptor [K05061]
* LEPR (128045230): leptin receptor [K05062]
* IL6R (128045517): interleukin-6 receptor subunit alpha [K05055]
* IL6ST (128066072): interleukin-6 receptor subunit beta [K05060]
* IL11RA (128052326): interleukin-11 receptor subunit alpha [K05056]
* IL12RB1 (128051171): interleukin-12 receptor subunit beta-1 [K05063]
* IL12RB2 (128045352): interleukin-12 receptor subunit beta-2 [K05064]
* IL23R (128045723): interleukin-23 receptor [K05065]
* IL27RA (128050825): interleukin-27 receptor subunit alpha [K19598]
* IL31RA (128066191): interleukin-31 receptor subunit alpha [K22630]
* CNTFR (128052177): ciliary neurotrophic factor receptor subunit alpha isoform X1 [K05059]
* LIFR (128066085): leukemia inhibitory factor receptor [K05058]
* OSMR (128066061): oncostatin-M-specific receptor subunit beta isoform X1 [K05057]
* IL10RA (128060929): interleukin-10 receptor subunit alpha [K05134]
* IL20RA (128053481): interleukin-20 receptor subunit alpha [K05136]
* IL20RB (128056199): interleukin-20 receptor subunit beta [K05137]
* IL22RA1 (128071495): interleukin-22 receptor subunit alpha-1 [K05138]
* IFNLR1 (128071166): interferon lambda receptor 1 [K05140]
* IFNAR1 (128044048): interferon alpha/beta receptor 1 [K05130]
* 128055500: interferon receptor 2 [K05131]
* IFNGR1 (128053263): interferon gamma receptor 1 isoform X1 [K05132]
* IFNGR2 (128047334): interferon gamma receptor 2 [K05133]
* IL1R1 (128056062): interleukin-1 receptor type 1 isoform X1 [K04386]
* IL1RAP (128054017): interleukin-1 receptor accessory protein [K04723]
* IL1R2 (128056702): interleukin-1 receptor type 2 [K04387]
* IL36R (128056624): LOW QUALITY PROTEIN: interleukin-1 receptor-like 2 [K05172]
* IL18R1 (128056589): interleukin-18 receptor 1 [K05173]
* IL18RAP (128056748): interleukin-18 receptor accessory protein [K05174]
* IL33R (128056714): interleukin-1 receptor-like 1 [K05171]
* IL17RA (128047444): interleukin-17 receptor A isoform X1 [K05164]
* IL17RC (128071512): interleukin-17 receptor C isoform X5 [K05166]
* IL17RB (128055454): interleukin-17 receptor B [K05165]
* IL17RE (128053869): interleukin-17 receptor E [K05168]
* CD4 (128048680): T-cell surface glycoprotein CD4 [K06454]
* CSF1R (128050693): macrophage colony-stimulating factor 1 receptor isoform X1 [K05090; EC 2.7.10.1]
* TNFRSF1A (128047668): tumor necrosis factor receptor superfamily member 1A isoform X1 [K03158]
* TNFRSF1B (128061416): tumor necrosis factor receptor superfamily member 1B [K05141]
* LTBR (128047522): tumor necrosis factor receptor superfamily member 3 [K03159]
* FAS (128067871): tumor necrosis factor receptor superfamily member 6 [K04390]
* TNFRSF25 (128061615): tumor necrosis factor receptor superfamily member 25 [K05160]
* 128052079: tumor necrosis factor receptor superfamily member 10A/B [K04722]
* 128052097: tumor necrosis factor receptor superfamily member 10A/B [K04722]
* 128052227: tumor necrosis factor receptor superfamily member 10A/B [K04722]
* TNFRSF21 (128055888): tumor necrosis factor receptor superfamily member 21 [K05157]
* EDAR (128056245): tumor necrosis factor receptor superfamily member EDAR [K05162]
* EDA2R (128070025): tumor necrosis factor receptor superfamily member 27 [K05163]
* NGFR (128065569): tumor necrosis factor receptor superfamily member 16 [K02583]
* TNFRSF11B (128059488): tumor necrosis factor receptor superfamily member 11B isoform X1 [K05148]
* TNFRSF11A (128067381): tumor necrosis factor receptor superfamily member 11A [K05147]
* TNFRSF12A (128063307): tumor necrosis factor receptor superfamily member 12A [K05149]
* CD27 (128048734): CD27 antigen [K05144]
* TNFRSF8 (128061689): tumor necrosis factor receptor superfamily member 8 [K05145]
* CD40 (128058688): tumor necrosis factor receptor superfamily member 5 [K03160]
* TNFRSF9 (128061827): tumor necrosis factor receptor superfamily member 9 [K05146]
* TNFRSF4 (128061420): tumor necrosis factor receptor superfamily member 4 [K05142]
* TNFRSF18 (128061810): tumor necrosis factor receptor superfamily member 18 [K05154]
* TNFRSF17 (128043785): tumor necrosis factor receptor superfamily member 17 [K05153]
* TNFRSF13B (128065426): tumor necrosis factor receptor superfamily member 13B [K05150]
* TNFRSF13C (128048934): tumor necrosis factor receptor superfamily member 13C [K05151]
* TNFRSF19 (128057630): tumor necrosis factor receptor superfamily member 19 [K05155]
* RELT (128060725): tumor necrosis factor receptor superfamily member 19L [K05156]
* RELL2 (128050880): RELT-like protein 2 [K26541]
* RELL1 (128049729): RELT-like protein 1 [K26541]
* TGFBR1 (128051987): TGF-beta receptor type-1 [K04674; EC 2.7.11.30]
* TGFBR2 (128048354): TGF-beta receptor type-2 [K04388; EC 2.7.11.30]
* ACVRL1 (128048929): serine/threonine-protein kinase receptor R3 [K13594; EC 2.7.11.30]
* ACVR2A (128069136): activin receptor type-2A [K04670; EC 2.7.11.30]
* BMPR2 (128068370): bone morphogenetic protein receptor type-2 [K04671; EC 2.7.11.30]
* ACVR2B (128047636): activin receptor type-2B isoform X1 [K13596; EC 2.7.11.30]
* ACVR1B (128048879): activin receptor type-1B [K13567; EC 2.7.11.30]
* ACVR1C (128062516): activin receptor type-1C [K13568; EC 2.7.11.30]
* ACVR1 (128043843): activin receptor type-1 [K04675; EC 2.7.11.30]
* AMHR2 (128048714): anti-Muellerian hormone type-2 receptor [K04672; EC 2.7.11.30]
* BMPR1A (128047255): bone morphogenetic protein receptor type-1A [K04673; EC 2.7.11.30]
* BMPR1B (128050065): bone morphogenetic protein receptor type-1B [K13578; EC 2.7.11.30]
